A KEGG organism pathway
Organism: Drosophila hydei (Eukaryotes > Animals > Insects > Diptera)
Derived from the reference map by orthology, which does not show that the pathway is active here.

Reactions:
* Succinate + Quinone => Fumarate + Hydroquinone. Quinone + Succinate <=> Hydroquinone + Fumarate (R02164, EC 1.3.5.1). Catalysed by succinate dehydrogenase (ubiquinone) flavoprotein subunit: SdhA (111595070); succinate dehydrogenase (ubiquinone) iron-sulfur subunit: SdhBL (111600187), SdhB (111601542); succinate dehydrogenase (ubiquinone) cytochrome b560 subunit: SdhC (111600244), SdhCL (111600270); succinate dehydrogenase (ubiquinone) membrane anchor subunit: SdhD (111602977).
* Ubiquinone + NADH + H+ => Ubiquinol + NAD+. Ubiquinone + NADH + H+ + 4 H+ <=> Ubiquinol + NAD+ + 4 H+ (R11945, EC 7.1.1.2). Catalysed by NADH-ubiquinone oxidoreductase chain 6: 115483163; NADH dehydrogenase (ubiquinone) Fe-S protein 1: ND-75 (111605605); NADH dehydrogenase (ubiquinone) Fe-S protein 2: ND-49 (111593703), ND-49L (111604801); NADH dehydrogenase (ubiquinone) Fe-S protein 3: ND-30 (111597385); NADH dehydrogenase (ubiquinone) Fe-S protein 7: ND-20 (111595398); NADH dehydrogenase (ubiquinone) Fe-S protein 8: ND-23 (111603435); NADH dehydrogenase (ubiquinone) flavoprotein 1: ND-51 (111596347), ND-51L1 (111597032); NADH dehydrogenase (ubiquinone) flavoprotein 2: ND-24 (111601828), ND-24L (111605186).
* Ubiquinone + Succinate <=> Ubiquinol + Fumarate (R13223, EC 1.3.5.1). Catalysed by succinate dehydrogenase (ubiquinone) flavoprotein subunit: SdhA; succinate dehydrogenase (ubiquinone) iron-sulfur subunit: SdhBL, SdhB.

Other genes on the map:
* ND-18 (111604737): NADH dehydrogenase [ubiquinone] iron-sulfur protein 4, mitochondrial [K03937]
* ND-15 (111602160): NADH dehydrogenase [ubiquinone] iron-sulfur protein 5 [K03938]
* ND-13A (111596103): NADH dehydrogenase [ubiquinone] iron-sulfur protein 6, mitochondrial [K03939]
* ND-MWFE (111595331): uncharacterized protein LOC111595331 isoform X1 [K03945]
* ND-B8 (111599164): NADH dehydrogenase [ubiquinone] 1 alpha subcomplex subunit 2 isoform X1 [K03946]
* ND-MLRQ (111600847): cytochrome c oxidase subunit NDUFA4 [K03948]
* ND-13B (111592973): NADH dehydrogenase [ubiquinone] 1 alpha subcomplex subunit 5 [K03949]
* ND-B14 (111592118): NADH dehydrogenase [ubiquinone] 1 alpha subcomplex subunit 6 [K03950]
* ND-B14.5A (111604061): NADH dehydrogenase [ubiquinone] 1 alpha subcomplex subunit 7 [K03951]
* ND-19 (111593844): NADH dehydrogenase [ubiquinone] 1 alpha subcomplex subunit 8 [K03952]
* ND-39 (111605693): NADH dehydrogenase [ubiquinone] 1 alpha subcomplex subunit 9, mitochondrial [K03953]
* ND-42 (111597873): NADH dehydrogenase [ubiquinone] 1 alpha subcomplex subunit 10, mitochondrial [K03954]
* ND-ACP (111605637): acyl carrier protein, mitochondrial isoform X1 [K03955]
* ND-B14.7 (111597999): NADH dehydrogenase [ubiquinone] 1 alpha subcomplex subunit 11 [K03956]
* ND-B17.2 (111596064): probable NADH dehydrogenase [ubiquinone] 1 alpha subcomplex subunit 12 [K11352]
* ND-B16.6 (111602066): NADH dehydrogenase [ubiquinone] 1 alpha subcomplex subunit 13 [K11353]
* ND-MNLL (111598823): uncharacterized protein LOC111598823 [K03957]
* 111600839: NADH dehydrogenase [ubiquinone] 1 beta subcomplex subunit 2, mitochondrial-like [K03958]
* ND-B12 (111593240): NADH dehydrogenase [ubiquinone] 1 beta subcomplex subunit 3 [K03959]
* ND-B15 (111601201): uncharacterized protein LOC111601201 [K03960]
* ND-SGDH (111605197): NADH dehydrogenase [ubiquinone] 1 beta subcomplex subunit 5, mitochondrial [K03961]
* ND-B17 (111596334): uncharacterized protein LOC111596334 [K03962]
* ND-B18 (111591897): NADH dehydrogenase [ubiquinone] 1 beta subcomplex subunit 7 [K03963]
* ND-ASHI (111597363): NADH dehydrogenase [ubiquinone] 1 beta subcomplex subunit 8, mitochondrial [K03964]
* ND-B22 (111592554): NADH dehydrogenase [ubiquinone] 1 beta subcomplex subunit 9 [K03965]
* ND-PDSW (111602496): NADH dehydrogenase [ubiquinone] 1 beta subcomplex subunit 10 [K03966]
* NP15.6 (111592686): NADH dehydrogenase [ubiquinone] 1 beta subcomplex subunit 11, mitochondrial [K11351]
* ND-B14.5B (111599157): NADH dehydrogenase [ubiquinone] 1 subunit C2 [K03968]
* RFeSP (111595815): cytochrome b-c1 complex subunit Rieske, mitochondrial [K00411; EC 7.1.1.8]
* 111595239: cytochrome c1-2, heme protein, mitochondrial [K00413]
* Cyt-c1 (111601687): cytochrome c1, heme protein, mitochondrial [K00413]
* UQCR-C2 (111597770): cytochrome b-c1 complex subunit 2, mitochondrial [K00415]
* UQCR-11 (111598583): cytochrome b-c1 complex subunit 6, mitochondrial isoform X1 [K00416]
* UQCR-14 (111598835): cytochrome b-c1 complex subunit 7 [K00417]
* UQCR-Q (111601685): cytochrome b-c1 complex subunit 8 [K00418]
* ox (111605270): cytochrome b-c1 complex subunit 9 [K00419]
* UQCR-6.4 (111604377): uncharacterized protein LOC111604377 [K00420]
* Cox10 (111597788): protoheme IX farnesyltransferase, mitochondrial [K02257; EC 2.5.1.141]
* COX4 (111592577): cytochrome c oxidase subunit 4 isoform 1, mitochondrial [K02263]
* COX4L (111603155): cytochrome c oxidase subunit 4 isoform 1, mitochondrial [K02263]
* COX5A (111593317): cytochrome c oxidase subunit 5A, mitochondrial [K02264]
* COX5B (111592637): cytochrome c oxidase subunit 5B, mitochondrial [K02265]
* COX5BL (111592638): cytochrome c oxidase subunit 5B, mitochondrial [K02265]
* levy (111603801): cytochrome c oxidase subunit 6A, mitochondrial [K02266]
* COX6AL (111605394): cytochrome c oxidase subunit 6A1, mitochondrial [K02266]
* COX6B (111603462): cytochrome c oxidase subunit 6B1 [K02267]
* COX6CL (111596317): uncharacterized protein LOC111596317 [K02268]
* cype (111603932): cytochrome c oxidase subunit 6C-1 [K02268]
* COX7AL2 (111599375): cytochrome c oxidase subunit 7A1, mitochondrial [K02270]
* COX7A (111602770): cytochrome c oxidase subunit 7A, mitochondrial [K02270]
* COX7AL (111602775): cytochrome c oxidase subunit 7A1, mitochondrial isoform X1 [K02270]
* COX7CL (111597687): uncharacterized protein LOC111597687 [K02272]
* COX7C (111597704): cytochrome c oxidase subunit 7C, mitochondrial [K02272]
* COX8 (111605740): uncharacterized protein LOC111605740 [K02273]
* Cox11 (111599204): cytochrome c oxidase assembly protein COX11, mitochondrial [K02258]
* 111600101: cytochrome c oxidase assembly protein COX15 homolog [K02259; EC 1.17.99.9]
* Cox17 (111598141): cytochrome c oxidase copper chaperone [K02260]
* Cyt-c-d (111592892): cytochrome c-1 [K08738]
* Cyt-c-p (111592923): cytochrome c-2 [K08738]
* blw (111604156): ATP synthase subunit alpha, mitochondrial [K02132]
* ATPsynbetaL (111595057): ATP synthase subunit beta, mitochondrial isoform X1 [K02133; EC 7.1.2.2]
* ATPsynbeta (111597674): ATP synthase subunit beta, mitochondrial [K02133; EC 7.1.2.2]
* ATPsyngamma (111597831): ATP synthase subunit gamma, mitochondrial [K02136]
* ATPsyndelta (111594998): ATP synthase subunit delta, mitochondrial [K02134]
* sun (111595966): protein stunted isoform X1 [K02135]
* ATPsynO (111602989): ATP synthase subunit O, mitochondrial [K02137]
* ATPsynB (111598678): ATP synthase subunit b, mitochondrial [K02127]
* ATPsynC (111597867): ATP synthase lipid-binding protein, mitochondrial [K02128]
* ATPsynD (111603484): ATP synthase subunit d, mitochondrial [K02138]
* ATPsynE (111601501): ATP synthase subunit e, mitochondrial [K02129]
* ATPsynF (111604154): putative ATP synthase subunit f, mitochondrial [K02130]
* ATPsynG (111592608): ATP synthase subunit g, mitochondrial [K02140]
* ATPsynGL (111599170): ATP synthase subunit g, mitochondrial [K02140]
* ATPsynCF6 (111598555): ATP synthase-coupling factor 6, mitochondrial [K02131]
* 111592899: V-type proton ATPase catalytic subunit
* 111592909: V-type proton ATPase catalytic subunit A-like [K02145; EC 7.1.2.2]
* 111592910: V-type proton ATPase catalytic subunit
* Vha55 (111596071): V-type proton ATPase subunit [K02147]
* Vha44 (111605288): V-type proton ATPase subunit [K02148]

The pathway described above: Oxidative phosphorylation - Drosophila hydei
KEGG pathway dhe00190
Class: Metabolism > Energy metabolism

Modules complete in this genome:
* NADH dehydrogenase (ubiquinone) Fe-S protein/flavoprotein complex, mitochondria (M00143)
* Succinate dehydrogenase (ubiquinone) (M00148)
* V-type ATPase, eukaryotes (M00160)
